Pathway: Nucleotide excision repair - Streptomyces rectiverticillatus
KEGG pathway srk03420
Organism: Streptomyces rectiverticillatus (Prokaryotes > Bacteria > Actinomycetota > Streptomyces)
Derived from the reference map by orthology, which does not show that the pathway is active here.
Class: Genetic Information Processing > Replication and repair

## Genes
  mfd (FGW37_12975): transcription-repair coupling factor [K03723; EC 5.6.2.4]
  uvrA (FGW37_08180): excinuclease ABC subunit UvrA [K03701]
  uvrA (FGW37_27865): excinuclease ABC subunit [K03701]
  uvrB (FGW37_08215): excinuclease ABC subunit UvrB [K03702]
  uvrC (FGW37_08150): excinuclease ABC subunit UvrC [K03703]
  pcrA (FGW37_19975): DNA helicase PcrA [K03657; EC 5.6.2.4]
  FGW37_21670: ATP-dependent helicase [K03657; EC 5.6.2.4]
  FGW37_21690: ATP-dependent DNA helicase UvrD2 [K03657; EC 5.6.2.4]
  polA (FGW37_08305): DNA polymerase I [K02335; EC 2.7.7.7]
  ligA (FGW37_23165): NAD-dependent DNA ligase LigA [K01972; EC 6.5.1.2]
  FGW37_19455: DEAD/DEAH box helicase [K10843; EC 5.6.2.4]
